# Cell wall organisation > lignin > monolignol conjugation and polymerization > p-coumaroyl-CoA:monolignol transferase (PMT)

Organism: Lotus japonicus
Source: MapMan bin assignment (PLAZA 5.0)

Genes assigned to this bin (1):
- Lj1g0025967

Identifier: 21.6.2.1
Parent bin: Cell wall organisation > lignin > monolignol conjugation and polymerization
